A KEGG organism pathway
Organism: Prevotella communis (Prokaryotes > Bacteria > Bacteroidota > Prevotella)
Genes are placed on KEGG's reference pathway by orthology. The organism may not use every step.

Reactions
  L-Tyrosine => L-Tyrosyl-tRNA(Tyr). ATP + L-Tyrosine + tRNA(Tyr) <=> AMP + Diphosphate + L-Tyrosyl-tRNA(Tyr) (R02918, EC 6.1.1.1). Catalysed by tyrosyl-tRNA synthetase: tyrS (L6468_13895).
  L-Alanine => L-Alanyl-tRNA. ATP + L-Alanine + tRNA(Ala) <=> AMP + Diphosphate + L-Alanyl-tRNA (R03038, EC 6.1.1.7). Catalysed by alanyl-tRNA synthetase: alaS (L6468_04235).
  L-Arginine => L-Arginyl-tRNA(Arg). ATP + L-Arginine + tRNA(Arg) <=> AMP + Diphosphate + L-Arginyl-tRNA(Arg) (R03646, EC 6.1.1.19). Catalysed by arginyl-tRNA synthetase: argS (L6468_02220).
  L-Asparagine => L-Asparaginyl-tRNA(Asn). ATP + L-Asparagine + tRNA(Asn) <=> AMP + Diphosphate + L-Asparaginyl-tRNA(Asn) (R03648, EC 6.1.1.22). Catalysed by asparaginyl-tRNA synthetase: asnS (L6468_02795).
  L-Cysteine => L-Cysteinyl-tRNA(Cys). ATP + L-Cysteine + tRNA(Cys) <=> AMP + Diphosphate + L-Cysteinyl-tRNA(Cys) (R03650, EC 6.1.1.16). Catalysed by cysteinyl-tRNA synthetase: cysS (L6468_13525).
  L-Glutamine => Glutaminyl-tRNA. ATP + L-Glutamine + tRNA(Gln) <=> AMP + Diphosphate + Glutaminyl-tRNA (R03652, EC 6.1.1.18). Catalysed by glutaminyl-tRNA synthetase: L6468_10200.
  Glycine => Glycyl-tRNA(Gly). ATP + Glycine + tRNA(Gly) <=> AMP + Diphosphate + Glycyl-tRNA(Gly) (R03654, EC 6.1.1.14). Catalysed by glycyl-tRNA synthetase: L6468_02965.
  L-Histidine => L-Histidyl-tRNA(His). ATP + L-Histidine + tRNA(His) <=> AMP + Diphosphate + L-Histidyl-tRNA(His) (R03655, EC 6.1.1.21). Catalysed by histidyl-tRNA synthetase: hisS (L6468_07125).
  L-Isoleucine => L-Isoleucyl-tRNA(Ile). ATP + L-Isoleucine + tRNA(Ile) <=> AMP + Diphosphate + L-Isoleucyl-tRNA(Ile) (R03656, EC 6.1.1.5). Catalysed by isoleucyl-tRNA synthetase: ileS (L6468_05415).
  L-Leucine => L-Leucyl-tRNA. ATP + L-Leucine + tRNA(Leu) <=> AMP + Diphosphate + L-Leucyl-tRNA (R03657, EC 6.1.1.4). Catalysed by leucyl-tRNA synthetase: leuS (L6468_00045).
  L-Lysine => L-Lysyl-tRNA. ATP + L-Lysine + tRNA(Lys) <=> AMP + Diphosphate + L-Lysyl-tRNA (R03658, EC 6.1.1.6). Catalysed by lysyl-tRNA synthetase, class II: lysS (L6468_03455).
  L-Methionine => L-Methionyl-tRNA. ATP + L-Methionine + tRNA(Met) <=> AMP + Diphosphate + L-Methionyl-tRNA (R03659, EC 6.1.1.10). Catalysed by methionyl-tRNA synthetase: metG (L6468_13055).
  L-Methionyl-tRNA + 10-Formyltetrahydrofolate <=> Tetrahydrofolate + N-Formylmethionyl-tRNA (R03940, EC 2.1.2.9). Catalysed by methionyl-tRNA formyltransferase: fmt (L6468_07955).
  L-Phenylalanine => L-Phenylalanyl-tRNA(Phe). ATP + L-Phenylalanine + tRNA(Phe) <=> AMP + Diphosphate + L-Phenylalanyl-tRNA(Phe) (R03660, EC 6.1.1.20). Catalysed by phenylalanyl-tRNA synthetase alpha chain: pheS (L6468_06640); phenylalanyl-tRNA synthetase beta chain: pheT (L6468_09880).
  L-Proline => L-Prolyl-tRNA(Pro). ATP + L-Proline + tRNA(Pro) <=> AMP + Diphosphate + L-Prolyl-tRNA(Pro) (R03661, EC 6.1.1.15). Catalysed by prolyl-tRNA synthetase: proS (L6468_08170).
  L-Serine => L-Seryl-tRNA(Ser). ATP + L-Serine + tRNA(Ser) <=> AMP + Diphosphate + L-Seryl-tRNA(Ser) (R03662, EC 6.1.1.11). Catalysed by seryl-tRNA synthetase: serS (L6468_09190).
  L-Threonine => L-Threonyl-tRNA(Thr). ATP + L-Threonine + tRNA(Thr) <=> AMP + Diphosphate + L-Threonyl-tRNA(Thr) (R03663, EC 6.1.1.3). Catalysed by threonyl-tRNA synthetase: thrS (L6468_05390).
  L-Tryptophan => L-Tryptophanyl-tRNA(Trp). ATP + L-Tryptophan + tRNA(Trp) <=> AMP + Diphosphate + L-Tryptophanyl-tRNA(Trp) (R03664, EC 6.1.1.2). Catalysed by tryptophanyl-tRNA synthetase: trpS (L6468_04995).
  L-Valine => L-Valyl-tRNA(Val). ATP + L-Valine + tRNA(Val) <=> AMP + Diphosphate + L-Valyl-tRNA(Val) (R03665, EC 6.1.1.9). Catalysed by valyl-tRNA synthetase: L6468_05495.
  L-Aspartate => L-Aspartyl-tRNA(Asp). tRNA(Asp) + L-Aspartate + ATP <=> L-Aspartyl-tRNA(Asp) + Diphosphate + AMP (R05577, EC 6.1.1.12). Catalysed by aspartyl-tRNA synthetase: aspS (L6468_03845).
  L-Glutamate => L-Glutamyl-tRNA(Glu). tRNA(Glu) + L-Glutamate + ATP <=> L-Glutamyl-tRNA(Glu) + Diphosphate + AMP (R05578, EC 6.1.1.17). Catalysed by glutamyl-tRNA synthetase: gltX (L6468_12725).
  L-Serine => L-Seryl-tRNA(Sec). ATP + L-Serine + tRNA(Sec) <=> AMP + Diphosphate + L-Seryl-tRNA(Sec) (R08218, EC 6.1.1.11). Catalysed by seryl-tRNA synthetase: serS.

This pathway is Aminoacyl-tRNA biosynthesis - Prevotella communis.
KEGG pathway pcou00970
Class: Genetic Information Processing > Translation
